Glyoxylate and dicarboxylate metabolism - Trichoderma asperellum
KEGG pathway tasp00630
Organism: Trichoderma asperellum (Eukaryotes > Fungi > Ascomycetes > Sordariomycetes)
Projected from a reference pathway through KEGG orthologs, so not all of it need apply to this organism.
Class: Metabolism > Carbohydrate metabolism

[Glyoxylate cycle (module M00012, complete in this genome)]
(1) Acetyl-CoA + Oxaloacetate <=> Citrate. Citrate + CoA <=> Acetyl-CoA + H2O + Oxaloacetate (R00351, EC 2.3.3.1, 2.3.3.5). Catalysed by citrate synthase: CIT1 (36612334), TrAFT101_008458 (36618909); 2-methylcitrate synthase: TrAFT101_010843 (36611077).
(2) Citrate <=> cis-Aconitate. Citrate <=> cis-Aconitate + H2O (R01325, EC 4.2.1.3). Catalysed by aconitate hydratase: TrAFT101_003323 (36616045).
(3) cis-Aconitate <=> Isocitrate. Isocitrate <=> cis-Aconitate + H2O (R01900, EC 4.2.1.3). Catalysed by aconitate hydratase: TrAFT101_003323.
(4) Isocitrate => Glyoxylate. Isocitrate <=> Succinate + Glyoxylate (R00479, EC 4.1.3.1). Catalysed by isocitrate/methylisocitrate lyase: TrAFT101_010842 (36609350), ICL1 (36611407).
(5) Acetyl-CoA + Glyoxylate <=> (S)-Malate. (S)-Malate + CoA <=> Acetyl-CoA + H2O + Glyoxylate (R00472, EC 2.3.3.9). Catalysed by malate synthase: ACU9 (36607656).
(6) (S)-Malate <=> Oxaloacetate. (S)-Malate + NAD+ <=> Oxaloacetate + NADH + H+ (R00342, EC 1.1.1.37). Catalysed by malate dehydrogenase: TrAFT101_011452 (36611045), MDH1 (36616845).

[Photorespiration (module M00532, partly present)]
(1) D-Ribulose 1,5-bisphosphate => 2-Phosphoglycolate + 3-Phospho-D-glycerate. Reaction R03140. No gene is listed for this step.
(2) 2-Phosphoglycolate => Glycolate. 2-Phosphoglycolate + H2O <=> Glycolate + Orthophosphate (R01334, EC 3.1.3.18). Catalysed by phosphoglycolate phosphatase: TrAFT101_004924 (36616630).
(3) Glycolate + Oxygen <=> Glyoxylate + Hydrogen peroxide (R00475, EC 1.1.3.15). Catalysed by (S)-2-hydroxy-acid oxidase: FUB8_1 (36617543).
(4) Hydrogen peroxide => Oxygen. 2 Hydrogen peroxide <=> Oxygen + 2 H2O (R00009, EC 1.11.1.6). Catalysed by catalase: TrAFT101_008716 (36608135), CTA1 (36613530), TrAFT101_009651 (36615023), TrAFT101_007872 (36615171), CAT1 (36615528), TrAFT101_006839 (36618393).
(5) From the product of step 3: Glyoxylate + L-Glutamate => 2-Oxoglutarate + Glycine. Glycine + 2-Oxoglutarate <=> Glyoxylate + L-Glutamate (R00372, EC 2.6.1.44). Catalysed by alanine-glyoxylate transaminase / serine-glyoxylate transaminase / serine-pyruvate transaminase: TrAFT101_004208 (36615584).
- Alternative to step 5: Glyoxylate => Glycine. L-Alanine + Glyoxylate <=> Pyruvate + Glycine (R00369, EC 2.6.1.44). Catalysed by alanine-glyoxylate transaminase / serine-glyoxylate transaminase / serine-pyruvate transaminase: TrAFT101_004208.
(6) Glycine => L-Serine. 5,10-Methylenetetrahydrofolate + Glycine + H2O <=> Tetrahydrofolate + L-Serine (R00945, EC 2.1.2.1). Catalysed by glycine hydroxymethyltransferase: CBS2 (36615897), TrAFT101_002963 (36618863).
(7) L-Serine + Glyoxylate <=> Hydroxypyruvate + Glycine (R00588, EC 2.6.1.45). Catalysed by alanine-glyoxylate transaminase / serine-glyoxylate transaminase / serine-pyruvate transaminase: TrAFT101_004208.
(8) Hydroxypyruvate => D-Glycerate. D-Glycerate + NAD+ <=> Hydroxypyruvate + NADH + H+ (R01388, EC 1.1.1.26). Catalysed by glyoxylate reductase: TrAFT101_010477 (36609487), TrAFT101_011390 (90967280).
(9) D-Glycerate => 3-Phospho-D-glycerate. ATP + D-Glycerate <=> ADP + 3-Phospho-D-glycerate (R01514, EC 2.7.1.31). Catalysed by D-glycerate 3-kinase: TrAFT101_001149 (36607423).
(10) From the product of step 7: Glycine => Ammonia. Glycine + Tetrahydrofolate + NAD+ <=> 5,10-Methylenetetrahydrofolate + Ammonia + CO2 + NADH + H+ (R01221, EC 1.4.1.27). Catalysed by glycine cleavage system P protein (glycine dehydrogenase): TrAFT101_009865 (36608306); dihydrolipoyl dehydrogenase: DLD1 (36614535); glycine cleavage system T protein (aminomethyltransferase): TrAFT101_007247 (36617177); glycine cleavage system H protein: TrAFT101_008313 (36608186).

[Further reactions]
- Acetyl-CoA => Acetoacetyl-CoA. 2 Acetyl-CoA <=> CoA + Acetoacetyl-CoA (R00238, EC 2.3.1.9). Catalysed by acetyl-CoA C-acetyltransferase: TrAFT101_000892 (36610020), ERG10 (36610855).
- Oxalate => Formate. Oxalate <=> Formate + CO2 (R00522, EC 4.1.1.2). Catalysed by oxalate decarboxylase: TrAFT101_002252 (36610129).
- Formate <=> CO2. Formate + NAD+ <=> H+ + CO2 + NADH (R00519, EC 1.17.1.9). Catalysed by formate dehydrogenase: TrAFT101_008732 (36612035).
- Oxalate => Oxalyl-CoA. ATP + Oxalate + CoA <=> AMP + Diphosphate + Oxalyl-CoA (R01558, EC 6.2.1.8). Catalysed by oxalate---CoA ligase: TrAFT101_002348 (36607678), TrAFT101_011349 (36617442).
- Glycolate <=> Glyoxylate. Glycolate + NAD+ <=> Glyoxylate + NADH + H+ (R00717, EC 1.1.1.26). Catalysed by glyoxylate reductase: TrAFT101_010477, TrAFT101_011390.
- L-Glutamate => L-Glutamine. ATP + L-Glutamate + Ammonia <=> ADP + Orthophosphate + L-Glutamine (R00253, EC 6.3.1.2). Catalysed by glutamine synthetase: TrAFT101_010840 (36615328), GLN1 (36617086).
- Acetate => Acetyl-CoA. ATP + Acetate + CoA <=> AMP + Diphosphate + Acetyl-CoA (R00235, EC 6.2.1.1). Catalysed by acetyl-CoA synthetase: ACU5 (36607909), TrAFT101_011427 (36615289).
- 4-Hydroxy-2-oxoglutarate <=> Pyruvate + Glyoxylate (R00470, EC 4.1.3.16). Catalysed by 4-hydroxy-2-oxoglutarate aldolase: TrAFT101_003156 (36607632), TrAFT101_005691 (36608606), TrAFT101_011216 (36609779), TrAFT101_006867 (36616874).
- N-Formylderivatives => Formate. Formamide + H2O <=> Formate + Ammonia (R00524, EC 3.5.1.49). Catalysed by formamidase: TrAFT101_012032 (36612496).
- N-Formylderivatives => Formate. 10-Formyltetrahydrofolate + H2O <=> Formate + Tetrahydrofolate (R00944, EC 3.5.1.10). Catalysed by formyltetrahydrofolate deformylase: TrAFT101_008325 (36608080).

[Modules complete in this genome]
- Glyoxylate cycle (M00012)
- Glycine cleavage system (M00621)
